A KEGG organism pathway
Organism: Cherax quadricarinatus (Australian red claw crayfish) (Eukaryotes > Animals > other Arthropods > Crustaceans)
Derived from the reference map by orthology, which does not show that the pathway is active here.

Interactions and regulation (reference wiring, genes placed by orthology):
128696341 [BMP2]/128700651 [BMP2] activates tkv/sax.
tkv/sax activates Mad by phosphorylation.
tkv/sax binds 128695600 [BMPR2] and fra.
128706284 [INHBB] activates tkv/sax.
128694245 [RGMA] binds tkv/sax.
Mad activates Med.
128697720 [NBL1] inhibits 128696341 [BMP2]/128700651 [BMP2]/128702086 [BMP7].
128696341 [BMP2]/128700651 [BMP2]/128702086 [BMP7] activates 128695600 [BMPR2].
128697459 [CHRD] inhibits 128696341 [BMP2]/128700651 [BMP2]/128702086 [BMP7].
The complex of Med + Mad induces expression of 128688396 [EMC].
rl inhibits Mad.
128689321 [TMEM53]/128694658 [TMEM53] inhibits Mad.
MAN1 inhibits Mad.
Med activates the complex of Dp + 128697383 [E2F4_5] + Rbf.
The complex of HDAC1 + 128688051 [SIN3A] inhibits Med.
128690139 [FST] inhibits 128706284 [INHBB].
128706284 [INHBB] activates 128688900 [ACVR2B].
mts/Pp2A-29B/128696339 [PPP2C] activates 128700960 [RPS6KB] by dephosphorylation.
Med induces expression of 128692940 [PITX2]/128692945 [PITX2].

Genes:
128697459: dorsal-ventral patterning protein Sog [K04657]
128697720: uncharacterized protein isoform X2 [K19558]
128690139: follistatin [K04661]
128696341: bone morphogenetic protein 2 [K21283]
128700651: bone morphogenetic protein 5-like [K21283]
128706284: inhibin beta B chain [K22687]
128702086: protein 60A-like [K16621]
128689724: ADAMTS-like protein 4 [K23377]
128693506: thrombospondin type-1 domain-containing protein 4 isoform X1 [K23377]
tkv (128693459): bone morphogenetic protein receptor type-1B [K13578; EC 2.7.11.30]
sax (128701594): activin receptor type-1 [K04675; EC 2.7.11.30]
128695600: uncharacterized protein [K04671; EC 2.7.11.30]
fra (128684590): neogenin isoform X1 [K06766]
128694245: repulsive guidance molecule B isoform X1 [K23096]
128688900: activin receptor type-2A isoform X1 [K13596; EC 2.7.11.30]
Mad (128699518): protein mothers against dpp [K04676]
Med (128687072): mothers against decapentaplegic homolog 4 isoform X1 [K04501]
Smurf (128690779): E3 ubiquitin-protein ligase SMURF2 isoform X1 [K04678; EC 2.3.2.26]
Sara (128699140): zinc finger FYVE domain-containing protein 16 isoform X1 [K04679]
Roc1a (128691684): RING-box protein 1A [K03868; EC 2.3.2.32]
Cul1 (128684202): cullin-1 [K03347]
128700633: S-phase kinase-associated protein 1 isoform X1 [K03094]
rl (128687395): mitogen-activated protein kinase 1 [K04371; EC 2.7.11.24]
128689321: uncharacterized protein [K28359]
128694658: transmembrane protein 53 isoform X1 [K28359]
MAN1 (128684913): uncharacterized protein MAN1 isoform X1 [K19410]
Rho1 (128693248): ras-like GTP-binding protein Rho1 isoform X1 [K04513]
Pp2A-29B (128684240): serine/threonine-protein phosphatase 2A 65 kDa regulatory subunit A alpha isoform isoform X1 [K03456]
128696339: serine/threonine-protein phosphatase 2A catalytic subunit beta isoform [K04382; EC 3.1.3.16]
mts (128701041): serine/threonine-protein phosphatase 2A catalytic subunit beta isoform [K04382; EC 3.1.3.16]
128700960: ribosomal protein S6 kinase beta-1 [K04688; EC 2.7.11.1]
128688396: protein extra-macrochaetae-like [K17696]
Rbf (128694076): retinoblastoma-like protein 1 isoform X1 [K04681]
128697383: transcription factor E2F5-like [K04682]
Dp (128690771): transcription factor Dp-1 isoform X1 [K04683]
nej (128688377): histone acetyltransferase p300 isoform X1 [K04498; EC 2.3.1.48]
128688051: LOW QUALITY PROTEIN: paired amphipathic helix protein Sin3a [K11644]
HDAC1 (128703924): histone deacetylase 1 [K06067; EC 3.5.1.98]
128686451: homeobox protein TGIF2 [K19383]
128692940: pituitary homeobox 2 [K04686]
128692945: pituitary homeobox x isoform X1 [K04686]

The pathway described above: TGF-beta signaling pathway - Cherax quadricarinatus (Australian red claw crayfish)
KEGG pathway cqd04350
Class: Environmental Information Processing > Signal transduction
